Organism: Glycine max
Source: MapMan bin assignment (PLAZA 5.0)

Genes assigned to this bin (4):
LOC100810943 LOC100784639 LOC100815284 LOC100792036

MapMan bin: Vesicle trafficking > post-Golgi trafficking > vesicle tethering > RAB-GTPase membrane association > RAB-GTPase GDP-dissociation inhibitor (RAB-GDI)
Identifier: 22.3.4.4.2
Parent bin: Vesicle trafficking > post-Golgi trafficking > vesicle tethering > RAB-GTPase membrane association
